Organism: Triticum turgidum
Source: MapMan bin assignment (PLAZA 5.0)

Phase (10):
TRITD5Bv1G056020, TRITD3Av1G214130, TRITD3Av1G011440, TRITD5Av1G126650, TRITD3Bv1G009170, TRITD5Bv1G106000, TRITD4Av1G069080, TRITD4Bv1G106920, TRITD4Bv1G050160, TRITD4Av1G153750

Transfer phase (15):
TRITD3Av1G187140, TRITD3Av1G218330, TRITD3Bv1G170110, TRITD3Bv1G212650, TRITD4Av1G059180, TRITD4Av1G172460, TRITD4Av1G232270, TRITD4Bv1G035360, TRITD4Bv1G113060, TRITD5Bv1G068720, TRITD7Av1G028070, TRITD7Av1G084880, TRITD7Av1G231620, TRITD7Bv1G059380, TRITD7Bv1G180980

MapMan bin: Coenzyme metabolism > iron-sulfur cluster assembly machinery > plastidial SUF system
Identifier: 7.11.1
Parent bin: Coenzyme metabolism > iron-sulfur cluster assembly machinery
Child terms with annotated genes: Coenzyme metabolism > iron-sulfur cluster assembly machinery > plastidial SUF system > assembly phase (10); Coenzyme metabolism > iron-sulfur cluster assembly machinery > plastidial SUF system > transfer phase (15)
